Glycosphingolipid metabolism

Organism: Gallus gallus
Source: Reactome R-GGA-1660662; GO: glycosphingolipid metabolic process (GO:0006687)

Inferred computationally, by protein orthology, from the curated human pathway; names of forms and residue numbers follow that pathway's proteins.

References, PMID: 20919643, 29802621, 29747811

Part of: Sphingolipid metabolism
Contains the pathways:
- Glycosphingolipid catabolism
- Glycosphingolipid biosynthesis

Members (sub-pathways included) (48): A0A8V0X6H6, A0A8V0X6I2, A4GALT, ARSA, ARSB, ARSD, ARSG, ARSH, ARSI, ARSJ, ARSK, ASAH1, B3GALNT1, B3GNT5, B4GALT5, B4GALT6, CERK, ENPP7, GAL3ST1, GALC, GBA2, GLA, GLB1, GLB1L, GLB1L2, GM2A, HEXA, HEXB, LOC107050229, M6PR, NEU2, NEU4, PSAP, SMPD1, SMPD2, SMPD3, SMPD4, SPCS2, ST3GAL2, ST3GAL3, ST3GAL5, ST6GALNAC5, ST6GALNAC6, ST8SIA5, STS, SUMF1, UGCG, UGT8